# Aminoacyl-tRNA biosynthesis - Dickeya dadantii 3937
KEGG pathway ddd00970
Organism: Dickeya dadantii 3937 (Prokaryotes > Bacteria > Enterobacteria > Dickeya)
Genes are placed on KEGG's reference pathway by orthology. The organism may not use every step.
Class: Genetic Information Processing > Translation

## Reactions
- L-Tyrosine => L-Tyrosyl-tRNA(Tyr). ATP + L-Tyrosine + tRNA(Tyr) <=> AMP + Diphosphate + L-Tyrosyl-tRNA(Tyr) (R02918, EC 6.1.1.1). Catalysed by tyrosyl-tRNA synthetase: tyrS (Dda3937_00065).
- L-Alanine => L-Alanyl-tRNA. ATP + L-Alanine + tRNA(Ala) <=> AMP + Diphosphate + L-Alanyl-tRNA (R03038, EC 6.1.1.7). Catalysed by alanyl-tRNA synthetase: alaS (Dda3937_03152).
- L-Arginine => L-Arginyl-tRNA(Arg). ATP + L-Arginine + tRNA(Arg) <=> AMP + Diphosphate + L-Arginyl-tRNA(Arg) (R03646, EC 6.1.1.19). Catalysed by arginyl-tRNA synthetase: argS (Dda3937_01606).
- L-Asparagine => L-Asparaginyl-tRNA(Asn). ATP + L-Asparagine + tRNA(Asn) <=> AMP + Diphosphate + L-Asparaginyl-tRNA(Asn) (R03648, EC 6.1.1.22). Catalysed by asparaginyl-tRNA synthetase: asnS (Dda3937_03662).
- L-Cysteine => L-Cysteinyl-tRNA(Cys). ATP + L-Cysteine + tRNA(Cys) <=> AMP + Diphosphate + L-Cysteinyl-tRNA(Cys) (R03650, EC 6.1.1.16). Catalysed by cysteinyl-tRNA synthetase: cysS (Dda3937_01678).
- L-Glutamine => Glutaminyl-tRNA. ATP + L-Glutamine + tRNA(Gln) <=> AMP + Diphosphate + Glutaminyl-tRNA (R03652, EC 6.1.1.18). Catalysed by glutaminyl-tRNA synthetase: glnS (Dda3937_01562).
- Glycine => Glycyl-tRNA(Gly). ATP + Glycine + tRNA(Gly) <=> AMP + Diphosphate + Glycyl-tRNA(Gly) (R03654, EC 6.1.1.14). Catalysed by glycyl-tRNA synthetase alpha chain: glyQ (Dda3937_01011); glycyl-tRNA synthetase beta chain: glyS (Dda3937_01010).
- L-Histidine => L-Histidyl-tRNA(His). ATP + L-Histidine + tRNA(His) <=> AMP + Diphosphate + L-Histidyl-tRNA(His) (R03655, EC 6.1.1.21). Catalysed by histidyl-tRNA synthetase: hisS (Dda3937_03706).
- L-Isoleucine => L-Isoleucyl-tRNA(Ile). ATP + L-Isoleucine + tRNA(Ile) <=> AMP + Diphosphate + L-Isoleucyl-tRNA(Ile) (R03656, EC 6.1.1.5). Catalysed by isoleucyl-tRNA synthetase: ileS (Dda3937_01396).
- L-Leucine => L-Leucyl-tRNA. ATP + L-Leucine + tRNA(Leu) <=> AMP + Diphosphate + L-Leucyl-tRNA (R03657, EC 6.1.1.4). Catalysed by leucyl-tRNA synthetase: leuS (Dda3937_02477).
- L-Lysine => L-Lysyl-tRNA. ATP + L-Lysine + tRNA(Lys) <=> AMP + Diphosphate + L-Lysyl-tRNA (R03658, EC 6.1.1.6). Catalysed by lysyl-tRNA synthetase, class II: lysS (Dda3937_02292).
- L-Methionine => L-Methionyl-tRNA. ATP + L-Methionine + tRNA(Met) <=> AMP + Diphosphate + L-Methionyl-tRNA (R03659, EC 6.1.1.10). Catalysed by methionyl-tRNA synthetase: metG (Dda3937_03935).
- L-Methionyl-tRNA + 10-Formyltetrahydrofolate <=> Tetrahydrofolate + N-Formylmethionyl-tRNA (R03940, EC 2.1.2.9). Catalysed by methionyl-tRNA formyltransferase: fmt (Dda3937_01522).
- L-Phenylalanine => L-Phenylalanyl-tRNA(Phe). ATP + L-Phenylalanine + tRNA(Phe) <=> AMP + Diphosphate + L-Phenylalanyl-tRNA(Phe) (R03660, EC 6.1.1.20). Catalysed by phenylalanyl-tRNA synthetase alpha chain: pheS (Dda3937_03679); phenylalanyl-tRNA synthetase beta chain: pheT (Dda3937_03678).
- L-Proline => L-Prolyl-tRNA(Pro). ATP + L-Proline + tRNA(Pro) <=> AMP + Diphosphate + L-Prolyl-tRNA(Pro) (R03661, EC 6.1.1.15). Catalysed by prolyl-tRNA synthetase: proS (Dda3937_03912).
- L-Serine => L-Seryl-tRNA(Ser). ATP + L-Serine + tRNA(Ser) <=> AMP + Diphosphate + L-Seryl-tRNA(Ser) (R03662, EC 6.1.1.11). Catalysed by seryl-tRNA synthetase: serS (Dda3937_00132).
- L-Threonine => L-Threonyl-tRNA(Thr). ATP + L-Threonine + tRNA(Thr) <=> AMP + Diphosphate + L-Threonyl-tRNA(Thr) (R03663, EC 6.1.1.3). Catalysed by threonyl-tRNA synthetase: thrS (Dda3937_03683).
- L-Tryptophan => L-Tryptophanyl-tRNA(Trp). ATP + L-Tryptophan + tRNA(Trp) <=> AMP + Diphosphate + L-Tryptophanyl-tRNA(Trp) (R03664, EC 6.1.1.2). Catalysed by tryptophanyl-tRNA synthetase: trpS (Dda3937_04188).
- L-Valine => L-Valyl-tRNA(Val). ATP + L-Valine + tRNA(Val) <=> AMP + Diphosphate + L-Valyl-tRNA(Val) (R03665, EC 6.1.1.9). Catalysed by valyl-tRNA synthetase: valS (Dda3937_01296).
- L-Aspartate => L-Aspartyl-tRNA(Asp). tRNA(Asp) + L-Aspartate + ATP <=> L-Aspartyl-tRNA(Asp) + Diphosphate + AMP (R05577, EC 6.1.1.12). Catalysed by aspartyl-tRNA synthetase: aspS (Dda3937_01616).
- L-Glutamate => L-Glutamyl-tRNA(Glu). tRNA(Glu) + L-Glutamate + ATP <=> L-Glutamyl-tRNA(Glu) + Diphosphate + AMP (R05578, EC 6.1.1.17). Catalysed by glutamyl-tRNA synthetase: gltX (Dda3937_03502).
- L-Serine => L-Seryl-tRNA(Sec). ATP + L-Serine + tRNA(Sec) <=> AMP + Diphosphate + L-Seryl-tRNA(Sec) (R08218, EC 6.1.1.11). Catalysed by seryl-tRNA synthetase: serS.

## Other genes on the map
- Dda3937_04279: tRNA-Ala [K14218]
- Dda3937_04280: tRNA-Ala [K14218]
- Dda3937_04248: tRNA-Ala [K14218]
- Dda3937_04251: tRNA-Ala [K14218]
- Dda3937_04669: tRNA-Ala [K14218]
- Dda3937_04260: tRNA-Arg [K14219]
- Dda3937_04234: tRNA-Arg [K14219]
- Dda3937_04239: tRNA-Arg [K14219]
- Dda3937_04271: tRNA-Arg [K14219]
- Dda3937_04272: tRNA-Arg [K14219]
- Dda3937_04270: tRNA-Arg [K14219]
- Dda3937_04240: tRNA-Asn [K14220]
- Dda3937_04292: tRNA-Asn [K14220]
- Dda3937_04291: tRNA-Asn [K14220]
- Dda3937_04231: tRNA-Asp [K14221]
- Dda3937_04287: tRNA-Asp [K14221]
- Dda3937_04286: tRNA-Asp [K14221]
- Dda3937_04346: tRNA-Cys [K14222]
- Dda3937_04264: tRNA-Gln [K14223]
- Dda3937_04266: tRNA-Gln [K14223]
- Dda3937_04263: tRNA-Gln [K14223]
- Dda3937_04667: tRNA-Glu [K14224]
- Dda3937_04671: tRNA-Glu [K14224]
- Dda3937_04672: tRNA-Glu [K14224]
- Dda3937_04668: tRNA-Glu [K14224]
- Dda3937_04284: tRNA-Gly [K14225]
- Dda3937_04237: tRNA-Gly [K14225]
- Dda3937_04238: tRNA-Gly [K14225]
- Dda3937_04252: tRNA-Gly [K14225]
- Dda3937_04229: tRNA-Gly [K14225]
- Dda3937_04259: tRNA-Gly [K14225]
- Dda3937_04233: tRNA-His [K14226]
- Dda3937_04247: tRNA-Ile [K14227]
- Dda3937_04670: tRNA-Ile [K14227]
- Dda3937_04250: tRNA-Ile [K14227]
- Dda3937_04254: tRNA-Leu [K14228]
- leuX (Dda3937_04246): tRNA-Leu [K14228]
- Dda3937_04262: tRNA-Leu [K14228]
- Dda3937_04235: tRNA-Leu [K14228]
- Dda3937_04258: tRNA-Leu [K14228]
- Dda3937_04257: tRNA-Leu [K14228]
- Dda3937_04256: tRNA-Leu [K14228]
- Dda3937_04268: tRNA-Leu [K14228]
- Dda3937_04278: tRNA-Lys [K14229]
- Dda3937_04674: tRNA-Lys [K14229]
- Dda3937_04673: tRNA-Lys [K14229]
- Dda3937_04285: tRNA-Lys [K14229]
- Dda3937_04261: tRNA-Met [K14230]
- Dda3937_04265: tRNA-Met [K14230]
- Dda3937_04281: tRNA-Ile [K14230]
- Dda3937_04241: tRNA-Met [K14230]
- Dda3937_04242: tRNA-Met [K14230]
- Dda3937_04255: tRNA-Met [K14230]
- pheU (Dda3937_04267): tRNA-Phe [K14231]
- pheV (Dda3937_04273): tRNA-Phe [K14231]
- Dda3937_04245: tRNA-Pro [K14232]
- Dda3937_04253: tRNA-Pro [K14232]
- Dda3937_04236: tRNA-Pro [K14232]
- Dda3937_04269: tRNA-Ser [K14233]
- Dda3937_04282: tRNA-Ser [K14233]
- Dda3937_04249: tRNA-Ser [K14233]
- Dda3937_04274: tRNA-Ser [K14233]
- Dda3937_04289: tRNA-Ser [K14233]
- Dda3937_04230: tRNA-Thr [K14234]
- Dda3937_04243: tRNA-Thr [K14234]
- Dda3937_04227: tRNA-Thr [K14234]
- thrW (Dda3937_04244): tRNA-Thr [K14234]
- Dda3937_04232: tRNA-Trp [K14235]
- Dda3937_04228: tRNA-Tyr [K14236]
- Dda3937_04288: tRNA-Tyr [K14236]
- Dda3937_04275: tRNA-Val [K14237]
- Dda3937_04277: tRNA-Val [K14237]
- Dda3937_04276: tRNA-Val [K14237]
- Dda3937_04283: tRNA-Val [K14237]
- valV (Dda3937_04290): tRNA-Val [K14237]
